Pathway: Folate transport and metabolism - Peptostreptococcaceae bacterium oral taxon 929
KEGG pathway pbq04981
Organism: Peptostreptococcaceae bacterium oral taxon 929 (Prokaryotes > Bacteria > Clostridia > unclassified Peptostreptococcaceae)
Projected from a reference pathway through KEGG orthologs, so not all of it need apply to this organism.
Only part of this genome's gene assignments is listed here.
Class: Organismal Systems > Digestive system

Genes:
- C3V37_02860: dihydrofolate reductase [K00287; EC 1.5.1.3]
- C3V37_02125: serine hydroxymethyltransferase [K00600; EC 2.1.2.1]
- C3V37_00730: 5-formyltetrahydrofolate cyclo-ligase [K01934; EC 6.3.3.2]
